EMBL GEMs Mesonia phycicola DSM 21425: Valine, leucine and isoleucine degradation
Organism: Mesonia phycicola DSM 21425
4 reactions and 3 genes.
The model file names no subsystems; reactions are grouped by the subsystem or pathway that their identifiers have in BiGG, VMH, KEGG or MetaCyc, so a group may be only a fragment of its pathway.

1. 3-hydroxyacyl-CoA dehydratase (3-hydroxyisobutyryl-CoA) (mitochondria) (ECOAH12), EC 4.2.1.17
   H2O + 2-Methylprop-2-enoyl-CoA => (S)-3-Hydroxyisobutyryl-CoA  (cytosol)

2. 2 Methylprop 2 enoyl CoA  2 Methylbut 2 enoyl CoA (ECOAH9ir), EC 4.2.1.17
   H2O + Trans-2-Methylbut-2-enoyl-CoA <=> (S)-3-Hydroxy-2-methylbutyryl-CoA  (cytosol)
   Genes: WP_073152004.1

3. 3 hydroxyacyl CoA dehydrogenase  2 Methylacetoacetyl CoA (HACD9), EC 1.1.1.35
   Nicotinamide adenine dinucleotide + (S)-3-Hydroxy-2-methylbutyryl-CoA <=> H+ + Nicotinamide adenine dinucleotide - reduced + 2-Methyl-3-acetoacetyl-CoA  (cytosol)
   Genes: WP_073148632.1

4. 2-Methylacetyl-CoA thiolase (MACCOAT), EC 2.3.1.9
   Coenzyme A + 2-Methyl-3-acetoacetyl-CoA => Acetyl-CoA + Propanoyl-CoA  (cytosol)
   Genes: WP_073148634.1